TCA cycle in bacterium MS4
Subsystem of EMBL GEMs bacterium MS4, a genome-scale metabolic model of bacterium MS4. It holds 3 reactions and 4 genes.
The model file names no subsystems; reactions are grouped by the subsystem or pathway that their identifiers have in BiGG, VMH, KEGG or MetaCyc, so a group may be only a fragment of its pathway.

1. Pyruvate carboxylase (PC), EC 6.4.1.1
   ATP + Bicarbonate + Pyruvate -> ADP + H+ + Oxaloacetate + Phosphate  (cytosol)
   Genes: WP_038324125.1 or (WP_038322295.1 and WP_038324126.1)

2. Pyruvate dehydrogenase (dihydrolipoamide dehydrogenase) reversible (PDHcr), EC 1.8.1.4
   NAD+ + Dihydrolipoamide -> H+ + NADH + Lipoamide  (cytosol)
   Genes: WP_081928393.1

3. Oxoglutarate dehydrogenase (lipoamide) (AKGDa), EC 1.2.4.2
   2-Oxoglutarate + H+ + Lipoamide <-> CO2 + S Succinyldihydrolipoamide  (cytosol)